A KEGG organism pathway
Organism: Aciduliprofundum sp. MAR08-339 (Prokaryotes > Archaea > Thermoplasmatota > Aciduliprofundum)
The steps and any description are KEGG's general ones. This genome's genes are matched to them by orthology.

Reactions:
  L-Glutamate <=> Ammonia + 2-Oxoglutarate. L-Glutamate + NADP+ + H2O <=> 2-Oxoglutarate + Ammonia + NADPH + H+ (R00248, EC 1.4.1.4). Catalysed by glutamate dehydrogenase (NADP+): AciM339_1347.
  L-Glutamate => L-Glutamine. ATP + L-Glutamate + Ammonia <=> ADP + Orthophosphate + L-Glutamine (R00253, EC 6.3.1.2). Catalysed by glutamine synthetase: AciM339_1071, AciM339_1533.
  L-Glutamine => Ammonia + L-Glutamate. L-Glutamine + H2O <=> L-Glutamate + Ammonia (R00256, EC 3.5.1.2). Catalysed by phosphoribosylformylglycinamidine synthase subunit PurQ / glutaminase: AciM339_0092.
  L-Glutamine => D-Glucosamine 6-phosphate. L-Glutamine + D-Fructose 6-phosphate <=> L-Glutamate + D-Glucosamine 6-phosphate (R00768, EC 2.6.1.16). Catalysed by glutamine---fructose-6-phosphate transaminase (isomerizing): AciM339_0779.
  L-Glutamine => 5-Phosphoribosylamine. 5-Phosphoribosylamine + Diphosphate + L-Glutamate <=> L-Glutamine + 5-Phospho-alpha-D-ribose 1-diphosphate + H2O (R01072, EC 2.4.2.14). Catalysed by amidophosphoribosyltransferase: AciM339_1201.
  L-Alanine => Pyruvate. L-Alanine + Glyoxylate <=> Pyruvate + Glycine (R00369, EC 2.6.1.-). Catalysed by glyoxylate aminotransferase: AciM339_0118.
  L-Aspartate <=> Oxaloacetate. L-Aspartate + 2-Oxoglutarate <=> Oxaloacetate + L-Glutamate (R00355, EC 2.6.1.1). Catalysed by aspartate aminotransferase: AciM339_0461, AciM339_0622.
  L-Aspartate => L-Alanine. L-Aspartate <=> L-Alanine + CO2 (R00397, EC 4.1.1.12). Catalysed by aspartate 4-decarboxylase: AciM339_0098.
  L-Asparagine => L-Aspartate. L-Asparagine + H2O <=> L-Aspartate + Ammonia (R00485, EC 3.5.1.1). Catalysed by L-asparaginase / beta-aspartyl-peptidase: AciM339_1132.
  L-Aspartate <=> L-Asparagine. ATP + L-Aspartate + L-Glutamine + H2O <=> AMP + Diphosphate + L-Asparagine + L-Glutamate (R00578, EC 6.3.5.4). Catalysed by asparagine synthase (glutamine-hydrolysing): AciM339_0795.
  L-Aspartate => N6-(1,2-Dicarboxyethyl)-AMP. GTP + IMP + L-Aspartate <=> GDP + Orthophosphate + N6-(1,2-Dicarboxyethyl)-AMP (R01135, EC 6.3.4.4). Catalysed by adenylosuccinate synthase: AciM339_0650.
  N6-(1,2-Dicarboxyethyl)-AMP => Fumarate. N6-(1,2-Dicarboxyethyl)-AMP <=> Fumarate + AMP (R01083, EC 4.3.2.2). Catalysed by adenylosuccinate lyase: AciM339_1488.
  L-Aspartate => N-Carbamoyl-L-aspartate. Carbamoyl phosphate + L-Aspartate <=> Orthophosphate + N-Carbamoyl-L-aspartate (R01397, EC 2.1.3.2). Catalysed by aspartate carbamoyltransferase catalytic subunit: AciM339_1448; aspartate carbamoyltransferase regulatory subunit: AciM339_1447.

Other genes on the map:
  AciM339_1128: aspartate racemase

Name of this pathway: Alanine, aspartate and glutamate metabolism - Aciduliprofundum sp. MAR08-339
KEGG pathway acf00250
Class: Metabolism > Amino acid metabolism
